Organism: Oropetium thomaeum
Source: MapMan bin assignment (PLAZA 5.0)

Ribonucleoside-diphosphate reductase heterodimer (3):
Ot_Chr1_gn30705, Ot_Chr2_g16015, Ot_Chr2_g17399

Thymidylate synthase (1):
Ot_Chr10_g26924

MapMan bin: Nucleotide metabolism > deoxynucleotides > biosynthesis
Identifier: 6.3.1
Parent bin: Nucleotide metabolism > deoxynucleotides
Child terms with annotated genes: Nucleotide metabolism > deoxynucleotides > biosynthesis > ribonucleoside-diphosphate reductase heterodimer (3); Nucleotide metabolism > deoxynucleotides > biosynthesis > thymidylate synthase (1)
